A KEGG organism pathway
Organism: Staphylococcus ureilyticus (Prokaryotes > Bacteria > Bacilli > Staphylococcus)
Derived from the reference map by orthology, which does not show that the pathway is active here.

Reaction sequence 1 (genes listed for only part of it):
(1) L-Glutamate => 4-Aminobutanoate. Reaction R00261. No gene is listed for this step.
(2) 4-Aminobutanoate <=> Succinate semialdehyde. 4-Aminobutanoate + 2-Oxoglutarate <=> Succinate semialdehyde + L-Glutamate (R01648, EC 2.6.1.19). Catalysed by 4-aminobutyrate aminotransferase / (S)-3-amino-2-methylpropionate transaminase / 5-aminovalerate transaminase: gabT (MUA21_11670).
(3) Succinate semialdehyde => Succinate. Succinate semialdehyde + NAD+ + H2O <=> Succinate + NADH + H+ (R00713, EC 1.2.1.16). Catalysed by succinate-semialdehyde dehydrogenase / glutarate-semialdehyde dehydrogenase: MUA21_11665. Alternatively: Succinate semialdehyde + NADP+ + H2O <=> Succinate + NADPH + H+ (R00714, EC 1.2.1.16, 1.2.1.79). Catalysed by succinate-semialdehyde dehydrogenase / glutarate-semialdehyde dehydrogenase: MUA21_11665.

Reaction sequence 2 (genes listed for only part of it):
(1) Acetyl-CoA <=> Acetoacetyl-CoA. 2 Acetyl-CoA <=> CoA + Acetoacetyl-CoA (R00238, EC 2.3.1.9). Catalysed by acetyl-CoA C-acetyltransferase: MUA21_01545, MUA21_11010.
(2) Acetoacetyl-CoA + Acetyl-CoA => (S)-3-Hydroxy-3-methylglutaryl-CoA. (S)-3-Hydroxy-3-methylglutaryl-CoA + CoA <=> Acetyl-CoA + H2O + Acetoacetyl-CoA (R01978, EC 2.3.3.10). Catalysed by hydroxymethylglutaryl-CoA synthase: MUA21_11015.
(3) (S)-3-Hydroxy-3-methylglutaryl-CoA => Acetoacetate + Acetyl-CoA. Reaction R01360. No gene is listed for this step.
(4) Acetoacetate <=> (R)-3-Hydroxybutanoate. (R)-3-Hydroxybutanoate + NAD+ <=> Acetoacetate + NADH + H+ (R01361, EC 1.1.1.30). Catalysed by 3-hydroxybutyrate dehydrogenase: MUA21_00550.
(5) From the product of step 3: Acetoacetate => Acetone. Reaction R01366. No gene is listed for this step.

Further reactions:
* Acetoacetate <=> Acetoacetyl-CoA. Succinyl-CoA + Acetoacetate <=> Succinate + Acetoacetyl-CoA (R00410, EC 2.8.3.5). Catalysed by 3-oxoacid CoA-transferase subunit A: MUA21_01260; 3-oxoacid CoA-transferase subunit B: MUA21_01265.
* Succinate <=> Fumarate. Quinone + Succinate <=> Hydroquinone + Fumarate (R02164, EC 1.3.5.1). Catalysed by succinate dehydrogenase flavoprotein subunit: sdhA (MUA21_04215); succinate dehydrogenase iron-sulfur subunit: sdhB (MUA21_04220); succinate dehydrogenase cytochrome b subunit: sdhC (MUA21_04210).
* Pyruvate => Acetyl-CoA. Acetyl-CoA + Formate <=> CoA + Pyruvate (R00212, EC 2.3.1.54). Catalysed by formate C-acetyltransferase: pflB (MUA21_07810).
* Pyruvate => (S)-2-Acetolactate. (S)-2-Acetolactate + CO2 <=> 2 Pyruvate (R00226, EC 2.2.1.6). Catalysed by acetolactate synthase I/II/III large subunit: ilvB (MUA21_08535); acetolactate synthase I/III small subunit: ilvN (MUA21_08540).
* (S)-2-Acetolactate => (R)-Acetoin. (S)-2-Acetolactate <=> (R)-Acetoin + CO2 (R02948, EC 4.1.1.5). Catalysed by acetolactate decarboxylase: budA (MUA21_10715).
* Pyruvate => Acetyl-CoA. 2 Reduced ferredoxin + Acetyl-CoA + CO2 + 2 H+ <=> 2 Oxidized ferredoxin + Pyruvate + CoA (R01196, EC 1.2.7.11). Catalysed by 2-oxoglutarate/2-oxoacid ferredoxin oxidoreductase subunit alpha: MUA21_04870; 2-oxoglutarate/2-oxoacid ferredoxin oxidoreductase subunit beta: MUA21_04875.
* Butanoyl-CoA <=> Butanoylphosphate. Butanoyl-CoA + Orthophosphate <=> CoA + Butanoylphosphate (R01174, EC 2.3.1.19). Catalysed by phosphate butyryltransferase: MUA21_06325.
* (S)-3-Hydroxybutanoyl-CoA <=> Acetoacetyl-CoA. (S)-3-Hydroxybutanoyl-CoA + NAD+ <=> Acetoacetyl-CoA + NADH + H+ (R01975, EC 1.1.1.35). Catalysed by 3-hydroxyacyl-CoA dehydrogenase: MUA21_13045.

The pathway described above: Butanoate metabolism - Staphylococcus ureilyticus
KEGG pathway sury00650
Class: Metabolism > Carbohydrate metabolism
